# LPERR08G12050 targets

Organism: Leersia perrieri
Source: PlantRegMap
Method: promoter scan with the factor's binding motif, no further support

Genes with the motif in their promoter (643):
EPlLPEG00000000607, LPERR04G17060, LPERR10G04300, LPERR07G13440, EPlLPEG00000001603, LPERR10G15060, LPERR04G01310, LPERR04G22730, EPlLPEG00000001914, LPERR09G05190, LPERR01G07450, LPERR01G36540, LPERR01G14010, LPERR03G25600, LPERR03G20010, LPERR07G20200, LPERR07G09410, LPERR01G14220, LPERR05G07910, LPERR04G10980, LPERR06G23790, LPERR05G01310, LPERR07G18590, EPlLPEG00000001928, LPERR03G14620,
LPERR06G01480, LPERR09G00670, LPERR01G28110, LPERR12G13020, LPERR01G01250, LPERR01G08920, LPERR01G17120, LPERR05G20600, LPERR05G06250, LPERR09G04610, LPERR06G05490, LPERR06G19060, LPERR12G04270, LPERR02G11510, LPERR12G10090, LPERR06G23590, LPERR08G06400, LPERR01G16020, LPERR01G22230, LPERR08G02430, LPERR01G30910, LPERR02G02780, LPERR10G09700, LPERR06G09650, LPERR05G03690,
LPERR03G16140, LPERR03G19320, LPERR10G02260, LPERR08G04160, LPERR01G11340, LPERR03G01610, LPERR01G18390, LPERR01G28400, LPERR12G01820, LPERR10G15030, LPERR01G37420, LPERR06G13520, LPERR09G01230, LPERR02G26480, EPlLPEG00000000303, EPlLPEG00000001576, LPERR03G26690, LPERR05G02700, LPERR03G25160, LPERR07G22390, LPERR01G02190, LPERR04G15510, LPERR08G00330, LPERR02G17240, LPERR06G14020,
LPERR10G02600, LPERR03G25970, LPERR06G12380, LPERR08G18140, LPERR04G11650, LPERR08G16360, LPERR03G04700, LPERR09G13580, LPERR10G08040, LPERR11G19880, LPERR01G20100, LPERR05G10650, LPERR05G08690, LPERR08G04880, MLO, LPERR10G09630, LPERR04G20370, LPERR06G11960, LPERR08G00460, LPERR06G14460, LPERR06G02270, LPERR04G01850, LPERR06G11010, LPERR07G00170, LPERR03G05830,
LPERR12G06940, LPERR07G17650, LPERR07G06380, LPERR01G12980, LPERR02G19780, LPERR04G20980, LPERR12G00060, LPERR02G10380, LPERR01G23670, LPERR09G07830, LPERR05G17670, LPERR12G01930, LPERR04G06400, LPERR10G06760, LPERR06G23410, LPERR03G34020, LPERR07G05930, LPERR02G30720, LPERR08G00590, LPERR04G01560, LPERR11G01880, LPERR01G21290, LPERR12G01990, LPERR06G13370, LPERR06G06080,
LPERR07G14560, LPERR11G01680, LPERR04G24710, LPERR11G17920, LPERR11G14050, LPERR03G07580, LPERR11G14140, LPERR01G14670, LPERR01G18440, LPERR12G16350, LPERR01G13680, LPERR10G11570, LPERR03G13780, LPERR11G16020, LPERR12G00180, LPERR10G07190, LPERR01G13310, LPERR01G08240, LPERR03G31170, LPERR07G18300, LPERR01G39380, LPERR06G21870, LPERR11G10800, LPERR03G26400, LPERR02G07250,
EPlLPEG00000001471, LPERR06G22050, LPERR05G04680, LPERR07G20400, LPERR05G20800, LPERR07G18630, LPERR08G16350, LPERR03G21510, EPlLPEG00000001799, LPERR11G19900, LPERR05G13350, LPERR12G05480, LPERR07G18840, LPERR05G23310, LPERR06G05230, LPERR02G04500, LPERR01G02560, LPERR07G14360, LPERR12G03900, LPERR07G09970, LPERR11G11910, LPERR01G22210, LPERR09G05450, EPlLPEG00000001753, LPERR05G06510,
LPERR09G07060, LPERR09G02090, LPERR05G03420, LPERR01G16990, LPERR12G00910, LPERR01G14690, LPERR10G02810, LPERR07G00660, LPERR11G00350, LPERR02G07620, LPERR11G05030, LPERR01G39040, LPERR12G02010, LPERR02G11010, LPERR12G03660, LPERR09G14340, EPlLPEG00000001912, LPERR10G03430, LPERR02G23340, LPERR11G07680, LPERR04G06580, LPERR04G09490, LPERR06G05790, LPERR10G10990, LPERR05G03680,
LPERR08G19060, LPERR03G16880, LPERR06G19050, LPERR02G07670, LPERR01G04600, LPERR08G05250, LPERR07G15660, LPERR07G01730, LPERR08G03130, LPERR04G00650, LPERR04G04560, LPERR05G23820, LPERR06G23050, LPERR03G22460, LPERR10G11320, EPlLPEG00000001783, LPERR06G12710, LPERR01G07560, LPERR10G00410, EPlLPEG00000001680, LPERR02G16770, LPERR10G01180, LPERR04G23610, LPERR06G14480, EPlLPEG00000001470,
EPlLPEG00000000612, LPERR01G36880, LPERR10G05060, LPERR07G01680, LPERR01G11350, LPERR05G20980, LPERR11G03380, LPERR12G03000, LPERR04G14160, LPERR07G20900, LPERR04G12040, LPERR01G08480, LPERR11G15180, LPERR05G18020, LPERR08G00180, LPERR01G08650, LPERR08G17360, LPERR11G18630, LPERR07G04050, LPERR06G03190, LPERR11G16350, LPERR10G03110, LPERR02G01490, LPERR12G14390, LPERR09G11400,
LPERR12G06190, LPERR06G16130, LPERR01G18380, LPERR06G22840, LPERR03G24650, LPERR10G13400, LPERR02G13250, LPERR09G06530, LPERR02G00080, LPERR05G19140, LPERR03G21670, LPERR01G19180, LPERR03G06400, LPERR04G15980, LPERR05G02320, LPERR11G09780, LPERR01G14660, LPERR12G02030, LPERR11G07550, LPERR01G23950, LPERR11G14130, LPERR03G32920, LPERR05G02160, LPERR10G04800, LPERR01G25730,
LPERR01G22400, LPERR03G35590, LPERR11G10700, LPERR03G19250, LPERR10G01600, LPERR02G10010, LPERR08G13680, LPERR09G07740, LPERR02G16720, LPERR06G01750, LPERR11G20550, LPERR03G11670, LPERR01G30400, LPERR03G31570, LPERR11G09750, LPERR07G00970, LPERR05G02560, LPERR10G09160, LPERR03G21410, LPERR10G02390, LPERR12G12400, LPERR12G01940, LPERR12G12170, LPERR12G15540, LPERR08G00930,
LPERR08G19540, LPERR08G00910, LPERR08G19410, LPERR03G24210, LPERR04G05010, LPERR03G25930, LPERR02G11980, LPERR12G16850, LPERR08G11360, LPERR11G00830, LPERR01G10450, LPERR01G34520, LPERR07G20390, LPERR11G13760, LPERR05G01230, LPERR08G05750, LPERR01G08050, LPERR01G13210, LPERR01G23660, LPERR03G05430, LPERR07G09650, LPERR10G01230, LPERR07G09070, LPERR06G16570, LPERR08G02660,
LPERR04G06220, LPERR02G27290, LPERR03G25530, LPERR01G07130, LPERR01G39350, LPERR07G07220, LPERR08G08380, LPERR06G15970, KATNA1, LPERR10G01610, LPERR10G02940, LPERR01G16350, LPERR06G11610, LPERR02G28520, LPERR02G29580, LPERR10G07890, LPERR06G21260, LPERR04G09960, LPERR02G23910, LPERR06G12720, LPERR03G17880, LPERR10G12610, LPERR06G01340, LPERR02G15040, LPERR12G12650,
LPERR08G20420, LPERR04G09550, LPERR01G25100, LPERR03G01210, LPERR02G12290, LPERR12G02000, LPERR07G04500, LPERR06G07280, LPERR01G24210, LPERR02G15030, LPERR08G04600, LPERR02G03890, LPERR12G03620, LPERR08G01760, LPERR12G14920, LPERR12G05160, LPERR07G18640, LPERR11G10520, LPERR06G01530, LPERR10G13430, LPERR05G15980, LPERR01G36110, LPERR02G12820, LPERR03G22970, LPERR05G00190,
LPERR11G01810, LPERR08G19770, LPERR08G07680, LPERR01G14160, LPERR12G14760, LPERR05G09090, LPERR09G03660, LPERR01G10000, LPERR06G17480, LPERR09G11890, LPERR10G15230, LPERR06G17500, LPERR01G07050, LPERR07G00710, LPERR01G16450, EPlLPEG00000001267, LPERR05G04220, LPERR02G09590, LPERR02G30100, LPERR07G06580, LPERR09G00900, LPERR05G06260, LPERR04G25230, LPERR03G33730, LPERR08G01920,
LPERR11G04550, LPERR03G27160, LPERR06G18410, LPERR10G00060, LPERR05G20180, LPERR08G02990, LPERR10G15150, LPERR07G09630, EPlLPEG00000000741, LPERR03G00600, LPERR08G11700, LPERR11G17830, LPERR01G08610, LPERR05G14000, LPERR05G07570, LPERR01G36180, LPERR08G04250, LPERR07G12550, LPERR01G26230, LPERR01G21920, LPERR09G00620, EPlLPEG00000001540, LPERR06G07460, EPlLPEG00000000234, LPERR02G02580,
LPERR03G01230, LPERR05G20350, LPERR11G17470, LPERR10G06720, LPERR12G05230, LPERR05G03300, LPERR06G12830, LPERR02G04060, LPERR12G14410, LPERR11G01860, LPERR08G00480, LPERR12G07180, LPERR01G37590, LPERR12G01070, LPERR08G14160, LPERR05G18010, LPERR11G08090, LPERR03G35760, LPERR11G15390, LPERR02G24620, LPERR03G02520, LPERR03G00020, LPERR05G20130, LPERR01G39050, LPERR03G13370,
LPERR03G25170, EPlLPEG00000001036, LPERR04G09520, LPERR07G10310, LPERR10G07900, LPERR07G14100, LPERR03G20300, LPERR02G09250, LPERR12G14460, LPERR02G04850, LPERR11G08780, LPERR09G05510, LPERR03G03480, LPERR11G01440, LPERR05G03850, LPERR03G15320, LPERR01G35380, LPERR03G35290, LPERR07G11750, LPERR10G05140, LPERR06G15110, LPERR05G04660, LPERR08G11750, LPERR04G23420, LPERR10G00340,
LPERR06G22420, LPERR06G22040, LPERR12G13890, LPERR03G25470, LPERR09G13680, LPERR10G07920, LPERR01G09150, LPERR12G02940, LPERR01G18630, LPERR09G10920, LPERR02G30620, LPERR04G07000, LPERR05G17310, LPERR12G16120, LPERR03G16370, LPERR09G16130, LPERR03G27620, LPERR07G14990, LPERR08G06160, LPERR10G08730, LPERR08G12350, LPERR06G19840, LPERR07G07070, LPERR02G30940, LPERR02G18360,
LPERR05G00830, LPERR05G19860, LPERR02G22730, LPERR08G06370, LPERR01G24360, LPERR01G07290, LPERR07G13860, EPlLPEG00000001551, LPERR12G01810, LPERR02G07400, LPERR05G13960, LPERR10G05630, LPERR03G04070, LPERR11G16920, LPERR02G00850, LPERR05G08360, LPERR12G04560, LPERR09G13300, LPERR05G01930, EPlLPEG00000001746, LPERR01G18960, LPERR07G01720, LPERR01G37130, LPERR10G06650, LPERR05G02570,
LPERR11G02330, LPERR03G11180, LPERR01G10580, LPERR10G14000, LPERR06G08150, LPERR07G01380, LPERR06G10100, LPERR02G29100, LPERR03G17850, LPERR05G01200, LPERR01G00120, LPERR06G00020, LPERR01G00150, LPERR01G06810, LPERR11G16910, LPERR11G07200, LPERR01G01600, LPERR02G17020, LPERR05G15000, LPERR11G10500, LPERR03G17490, LPERR02G08130, LPERR08G03260, LPERR04G15100, LPERR03G01220,
LPERR12G07300, LPERR02G06380, LPERR12G10140, LPERR06G00040, LPERR02G13430, LPERR01G19550, LPERR08G02950, LPERR04G23410, LPERR04G22570, LPERR04G09090, LPERR03G35560, LPERR01G34130, EPlLPEG00000001876, LPERR01G38740, LPERR03G25350, LPERR03G14630, LPERR12G08120, LPERR09G05810, LPERR05G11800, LPERR10G03440, LPERR12G00630, LPERR02G17170, EPlLPEG00000000568, LPERR08G17970, LPERR05G10060,
LPERR04G14750, LPERR10G07170, LPERR11G01870, LPERR01G35680, LPERR02G16100, LPERR04G23360, LPERR11G03570, LPERR07G00690, LPERR09G01990, LPERR09G16480, LPERR11G06960, LPERR07G03560, LPERR07G13020, LPERR01G16640, LPERR07G17510, LPERR04G09600, EPlLPEG00000000682, LPERR04G06030, LPERR09G04890, LPERR05G00650, LPERR07G00640, LPERR05G00540, LPERR06G23390, LPERR06G14200, LPERR03G17160,
LPERR09G04320, LPERR02G06310, LPERR04G05350, LPERR09G10460, LPERR06G22480, LPERR07G07520, LPERR01G06870, LPERR01G14400, LPERR03G23380, LPERR05G15950, LPERR08G02930, LPERR12G09440, LPERR01G40240, LPERR02G27360, LPERR06G23730, LPERR03G25820, LPERR08G14850, LPERR06G23160, LPERR04G22870, LPERR05G21170, LPERR06G13630, LPERR01G21360, LPERR04G03010, LPERR07G04470, EPlLPEG00000000701,
LPERR11G00820, LPERR11G14170, LPERR06G07570, LPERR10G12450, LPERR05G06560, LPERR04G20490, LPERR07G18340, LPERR12G01610, LPERR04G08050, LPERR05G02640, LPERR08G10410, LPERR01G17280, LPERR09G09150, LPERR01G39270, LPERR07G02920, LPERR01G14610, EPlLPEG00000000284, LPERR07G03610
